Organism: Brevibacillus brevis NBRC 100599. Proteins placed by automatic annotation (unreviewed entries).

Sub-pathway: S-methyl-5-thio-alpha-D-ribose 1-phosphate from S-methyl-5'-thioadenosine (hydrolase route)
Step 2 of 2: S-methyl-5-thioribose kinase (EC 2.7.1.100). Genes: mtnK (BBR47_48870, C0ZL37)
  5-(methylsulfanyl)-D-ribose + ATP = 5-(methylsulfanyl)-alpha-D-ribose 1-phosphate + ADP + H(+) [RHEA:22312]

Sub-pathway: L-methionine from S-methyl-5-thio-alpha-D-ribose 1-phosphate
Step 1 of 6: S-methyl-5-thioribose-1-phosphate isomerase (EC 5.3.1.23). Genes: mtnA (BBR47_48860, C0ZL36)
  5-(methylsulfanyl)-alpha-D-ribose 1-phosphate = 5-(methylsulfanyl)-D-ribulose 1-phosphate [RHEA:19989]
Step 2 of 6: methylthioribulose 1-phosphate dehydratase (EC 4.2.1.109). Genes: mtnB (BBR47_48920, C0ZL42)
  5-(methylsulfanyl)-D-ribulose 1-phosphate = 5-methylsulfanyl-2,3-dioxopentyl phosphate + H2O [RHEA:15549]
Step 5 of 6: acireductone dioxygenase (Ni(2+)-requiring) (EC 1.13.11.53); acireductone dioxygenase (Fe(2+)-requiring) (EC 1.13.11.54). Genes: mtnD (BBR47_48930, C0ZL43)
  1,2-dihydroxy-5-(methylsulfanyl)pent-1-en-3-one + O2 = 3-(methylsulfanyl)propanoate + CO + formate + 2 H(+) [RHEA:14161]
  1,2-dihydroxy-5-(methylsulfanyl)pent-1-en-3-one + O2 = 4-methylsulfanyl-2-oxobutanoate + formate + 2 H(+) [RHEA:24504]

Not placed at a step:
Other members. Genes: mtnN (BBR47_41630, C0ZHL6)

Pathway: L-methionine biosynthesis via salvage pathway (amino-acid biosynthesis) in Brevibacillus brevis NBRC 100599.
